# Coenzyme metabolism > iron-sulfur cluster assembly machinery > cytosolic CIA system > transfer phase > assembly factor (CIA1)

Organism: Triticum aestivum
Source: MapMan bin assignment (PLAZA 5.0)

Genes assigned to this bin (6):
- LOC123148917 (protein CIA1)
- LOC123148918 (protein CIA1)
- LOC123158003 (protein CIA1)
- LOC123158005 (protein CIA1)
- LOC123166149 (protein CIA1)
- LOC123167884 (protein CIA1)

Identifier: 7.11.3.2.1
Parent bin: Coenzyme metabolism > iron-sulfur cluster assembly machinery > cytosolic CIA system > transfer phase
